Cell wall organisation > cutin and suberin > export > cuticular lipid transfer accessory factor (LTPG)
Musa acuminata, MapMan bin assignment (PLAZA 5.0)

Identifier: 21.9.4.4
Parent bin: Cell wall organisation > cutin and suberin > export

Genes assigned to this bin (2):
- Ma07_g24450
- Ma08_g00660
